# Coronavirus disease - COVID-19 - Chionomys nivalis (European snow vole)
KEGG pathway cnl05171
Organism: Chionomys nivalis (European snow vole) (Eukaryotes > Animals > Mammals > Rodents)
The steps and any description are KEGG's general ones. This genome's genes are matched to them by orthology.
Only part of this genome's gene assignments is listed here.
Class: Human Diseases > Infectious disease: viral

Interactions and regulation (reference wiring, genes placed by orthology)
  Angiotensin II activates Agtr1/130885854 [AGTR1].
  Cybb activates Superoxide/Hydrogen peroxide.
  Superoxide/Hydrogen peroxide activates Nfkb1/Rela.
  Nfkb1/Rela induces expression of Tnf, Il6, Il1b, Il12a/Il12b and 130873409 [MMP3].
  Hbegf activates Egfr.
  Adam17 activates Tnf, Hbegf and Il6r.
  RNA has lost its interaction with the complex of Rps2 group (Rps2, Rps9, Rps16, Rps19, Rps21, Rps27a, 130869442 [RP-S2e], 130869606 [RP-S2e], 130883789 [RP-S2e], 130887970 [RP-S3Ae], 130867215 [RP-S6e], 130870856 [RP-S6e], 130876035 [RP-S6e], 130883952 [RP-S6e], 130884022 [RP-S6e], 130884871 [RP-S6e], 130875896 [RP-S9e], 130883070 [RP-S10e], 130885131 [RP-S12e], 130885651 [RP-S13e], 130889345 [RP-S15Ae], 130876338 [RP-S16e], 130881076 [RP-S18e], 130888155 [RP-S18e], 130865473 [RP-S19e], 130882479 [RP-S19e], 130884275 [RP-S19e], 130890073 [RP-S19e], 130884392 [RP-S21e], 130869497 [RP-S26e], 130873602 [RP-S26e], 130881366 [RP-S26e], 130885961 [RP-S27e], 130885988 [RP-S27Ae]) + Rpl10a group (Rpl10a, Rpl13a, Rpl14, Rpl28, 130864835 [RP-L7Ae], 130865196 [RP-L7Ae], 130879049 [RP-L7Ae], 130881611 [RP-L7Ae], 130870259 [RP-L10e], 130873202 [RP-L10e], 130885996 [RP-L10e], 130873701 [RP-L10Ae], 130866467 [RP-L11e], 130866468 [RP-L11e], 130866470 [RP-L11e], 130869903 [RP-L13e], 130868543 [RP-L13Ae], 130881651 [RP-L14e], 130880223 [RP-L18e], 130880356 [RP-L18e], 130875061 [RP-L24e], 130873458 [RP-L27Ae], 130887297 [RP-L31e], 130871121 [RP-L37e], 130872057 [RP-L37Ae]).
  Il6 activates Il6r.
  Il6r activates Il6st.
  Il6st activates Jak1.
  Jak1 activates Stat3.
  Stat3 activates Nfkb1/Rela.
  Il6 activates the complex of Il6r + Il6st.
  The complex of Il6r + Il6st activates Jak1.
  Syk activates Pik3ca group (Pik3ca, Pik3cb, Pik3cd, Pik3r2, Pik3r3, Pik3r1) and Plcg1/Plcg2.
  Plcg1/Plcg2 activates Diacylglycerol.
  Diacylglycerol activates Prkca/Prkcb/Prkcg.
  Tlr2 activates Myd88.
  Myd88 activates Irak1/Irak4.
  Irak1/Irak4 activates Traf6.
  Traf6 activates the complex of Map3k7 + Tab2.
  Tlr7/Tlr8 activates Irak1/Irak4.
  Tlr3 activates Traf3.
  Traf3 activates Tbk1.
  Tbk1 activates Irf3 by phosphorylation.
  Map3k7 indirectly activates Mapk8/Mapk10/Mapk9.
  Map3k7 activates Chuk/Ikbkb/Ikbkg by phosphorylation.
  Mapk8/Mapk10/Mapk9 activates Jun/Fos by phosphorylation.
  Chuk/Ikbkb/Ikbkg phosphorylates Nfkbib/Nfkbia.
  Nfkb1/Rela induces expression of Nlrp3.
  Rigi activates Mavs.
  Mavs activates Traf3.
  Ifih1 activates Mavs.
  Tbk1 activates Irf3.
  Jak1/Tyk2 activates Stat1 and Stat2 by phosphorylation.
  C1qa group (C1qa, C1qb, C1r, C1s) activates C2.
  130864485 [C5] activates C6 group (C6, C7, C8a, C8b, C8g, C9, 130864485 [C5]) and C5ar1.
  C5ar1 indirectly activates Vwf.
  C7 group (C6, C7, C8a, C8b, C8g, C9) activates C6 group.
  Masp1 activates Masp1 and F2.
  Masp1 activates Cfd.
  F2 activates F13a1/F13b.

Genes
  Pik3ca (130865845): phosphatidylinositol-4,5-bisphosphate 3-kinase catalytic subunit alpha/beta/delta [K00922; EC 2.7.1.153]
  Pik3cb (130873443): phosphatidylinositol-4,5-bisphosphate 3-kinase catalytic subunit alpha/beta/delta [K00922; EC 2.7.1.153]
  Pik3cd (130883854): phosphatidylinositol-4,5-bisphosphate 3-kinase catalytic subunit alpha/beta/delta [K00922; EC 2.7.1.153]
  Plcg1 (130881242): phosphatidylinositol phospholipase C, gamma-1 [K01116; EC 3.1.4.11]
  F2 (130881886): coagulation factor II (thrombin) [K01313; EC 3.4.21.5]
  C1r (130874874): complement component 1, r subcomponent [K01330; EC 3.4.21.41]
  C1s (130889385): complement component 1, s subcomponent [K01331; EC 3.4.21.42]
  C2 (130890538): complement component 2 [K01332; EC 3.4.21.43]
  Cfd (130876131): complement factor D [K01334; EC 3.4.21.46]
  Cfb (130890537): complement factor B [K01335; EC 3.4.21.47]
  130873409: matrix metalloproteinase-3 (stromelysin 1, progelatinase) [K01394; EC 3.4.24.17]
  Nfkb1 (130889425): nuclear factor NF-kappa-B p105 subunit [K02580]
  Nfkbib (130869869): NF-kappa-B inhibitor beta [K02581]
  Pik3r2 (130862594): phosphoinositide-3-kinase regulatory subunit alpha/beta/delta [K02649]
  Pik3r3 (130883455): phosphoinositide-3-kinase regulatory subunit alpha/beta/delta [K02649]
  Pik3r1 (130887180): phosphoinositide-3-kinase regulatory subunit alpha/beta/delta [K02649]
  Prkca (130876971): classical protein kinase C alpha type [K02677; EC 2.7.11.13]
  Rpl10a (130861828): 60S ribosomal protein L10a isoform X1 [K02865]
  130873701: 60S ribosomal protein L10a-like [K02865]
  130870259: 60S ribosomal protein L10-like [K02866]
  130873202: 60S ribosomal protein L10-like [K02866]
  130885996: 60S ribosomal protein L10-like [K02866]
  130866467: 60S ribosomal protein L11 [K02868]
  130866468: 60S ribosomal protein L11 [K02868]
  130866470: 60S ribosomal protein L11 [K02868]
  130868543: large subunit ribosomal protein L13Ae [K02872]
  Rpl13a (130868932): large subunit ribosomal protein L13Ae [K02872]
  130869903: 60S ribosomal protein L13 [K02873]
  Rpl14 (130873350): large subunit ribosomal protein L14e [K02875]
  130881651: large subunit ribosomal protein L14e [K02875]
  130880223: 60S ribosomal protein L18 [K02883]
  130880356: 60S ribosomal protein L18-like [K02883]
  130875061: 60S ribosomal protein L24-like [K02896]
  130873458: 60S ribosomal protein L27a-like [K02900]
  Rpl28 (130869646): 60S ribosomal protein L28 [K02903]
  130887297: 60S ribosomal protein L31-like [K02910]
  130872057: 60S ribosomal protein L37a-like [K02921]
  130871121: 60S ribosomal protein L37 [K02922]
  130864835: 60S ribosomal protein L7a-like [K02936]
  130865196: 60S ribosomal protein L7a-like [K02936]
  130879049: 60S ribosomal protein L7a-like [K02936]
  130881611: 60S ribosomal protein L7a-like [K02936]
  130883070: 40S ribosomal protein S10-like [K02947]
  130885131: 40S ribosomal protein S12-like [K02951]
  130885651: 40S ribosomal protein S13-like [K02953]
  130889345: 40S ribosomal protein S15a-like [K02957]
  Rps16 (130869515): small subunit ribosomal protein S16e [K02960]
  130876338: small subunit ribosomal protein S16e [K02960]
  130881076: 40S ribosomal protein S18-like [K02964]
  130888155: 40S ribosomal protein S18-like [K02964]
  130865473: 40S ribosomal protein S19-like [K02966]
  Rps19 (130870536): 40S ribosomal protein S19 [K02966]
  130882479: 40S ribosomal protein S19-like [K02966]
  130884275: 40S ribosomal protein S19-like [K02966]
  130890073: 40S ribosomal protein S19-like isoform X1 [K02966]
  Rps21 (130881849): 40S ribosomal protein S21 [K02971]
  130884392: 40S ribosomal protein S21-like [K02971]
  130869497: 40S ribosomal protein S26-like [K02976]
  130873602: 40S ribosomal protein S26-like [K02976]
  130881366: 40S ribosomal protein S26 [K02976]
  Rps27a (130875698): ubiquitin-small subunit ribosomal protein S27Ae [K02977]
  130885988: ubiquitin-small subunit ribosomal protein S27Ae [K02977]
  130885961: 40S ribosomal protein S27 [K02978]
  130869442: 40S ribosomal protein S2-like [K02981]
  130869606: 40S ribosomal protein S2-like [K02981]
  Rps2 (130878729): 40S ribosomal protein S2 [K02981]
  130883789: 40S ribosomal protein S2-like [K02981]
  130887970: 40S ribosomal protein S3a-like [K02984]
  130867215: 40S ribosomal protein S6-like [K02991]
  130870856: 40S ribosomal protein S6-like [K02991]
  130876035: 40S ribosomal protein S6 [K02991]
  130883952: 40S ribosomal protein S6-like [K02991]
  130884022: 40S ribosomal protein S6-like [K02991]
  130884871: 40S ribosomal protein S6-like [K02991]
  Rps9 (130869447): 40S ribosomal protein S9 [K02997]
  130875896: 40S ribosomal protein S9-like [K02997]
  Tnf (130862300): tumor necrosis factor superfamily, member 2 [K03156]
  Traf3 (130882397): TNF receptor-associated factor 3 [K03174]
  Traf6 (130881493): TNF receptor-associated factor 6 [K03175; EC 2.3.2.27]
  Vwf (130875841): von Willebrand factor [K03900]
  Fga (130865927): fibrinogen alpha chain [K03903]
  Fgb (130865936): fibrinogen beta chain [K03904]
  Fgg (130865930): fibrinogen gamma chain [K03905]
  F13b (130875062): coagulation factor XIII B polypeptide [K03906]
  F13a1 (130885718): coagulation factor XIII A1 polypeptide [K03917; EC 2.3.2.13]
  C1qa (130883964): complement C1q subcomponent subunit A [K03986]
  C1qb (130883967): complement C1q subcomponent subunit B [K03987]
  Masp1 (130871168): mannan-binding lectin serine protease 1 [K03992; EC 3.4.21.-]
  130864485: complement component 5 [K03994]
  C6 (130887380): complement component 6 [K03995]
  C7 (130887506): complement component 7 [K03996]
  C8a (130884206): complement component 8 subunit alpha [K03997]
  C8b (130884211): complement component 8 subunit beta [K03998]
  C8g (130864768): complement component 8 subunit gamma [K03999]
  C9 (130887131): complement component 9 [K04000]
  C3ar1 (130879810): C3a anaphylatoxin chemotactic receptor [K04009]
  C5ar1 (130869848): C5a anaphylatoxin chemotactic receptor 1 [K04010]
  Agtr1 (130865968): angiotensin II receptor type 1 [K04166]
  130885854: angiotensin II receptor type 1 [K04166]
  Egfr (130875410): epidermal growth factor receptor [K04361; EC 2.7.10.1]
  Mapk1 (130870805): mitogen-activated protein kinase 1/3 [K04371; EC 2.7.11.24]
  Mapk3 (130879475): mitogen-activated protein kinase 1/3 [K04371; EC 2.7.11.24]
  Fos (130883146): proto-oncogene protein c-fos [K04379]
  Tab2 (130866913): TAK1-binding protein 2 [K04404]
  Map3k7 (130888034): mitogen-activated protein kinase kinase kinase 7 [K04427; EC 2.7.11.25]
  Mapk8 (130874297): mitogen-activated protein kinase 8/9/10 (c-Jun N-terminal kinase) [K04440; EC 2.7.11.24]
  Mapk10 (130875479): mitogen-activated protein kinase 8/9/10 (c-Jun N-terminal kinase) [K04440; EC 2.7.11.24]
  Mapk9 (130876768): mitogen-activated protein kinase 8/9/10 (c-Jun N-terminal kinase) [K04440; EC 2.7.11.24]
  Mapk12 (130888470): p38 MAP kinase [K04441; EC 2.7.11.24]
  Mapk11 (130888694): p38 MAP kinase [K04441; EC 2.7.11.24]
  Mapk14 (130890476): p38 MAP kinase [K04441; EC 2.7.11.24]
  Mapk13 (130890636): p38 MAP kinase [K04441; EC 2.7.11.24]
  Jun (130884233): transcription factor AP-1 [K04448]
  Chuk (130879371): inhibitor of nuclear factor kappa-B kinase subunit alpha [K04467; EC 2.7.11.10]
  Il1b (130881861): interleukin 1 beta [K04519]
  Stat3 (130877197): signal transducer and activator of transcription 3 [K04692]
  Myd88 (130872931): myeloid differentiation primary response protein MyD88 [K04729]
  Irak1 (130867725): interleukin-1 receptor-associated kinase 1 [K04730; EC 2.7.11.1]
  Irak4 (130888875): interleukin-1 receptor-associated kinase 4 [K04733; EC 2.7.11.1]
  Nfkbia (130882516): NF-kappa-B inhibitor alpha [K04734]
  Rela (130880360): transcription factor p65 [K04735]
  Il6r (130890150): interleukin 6 receptor [K05055]
  Il6st (130887343): interleukin 6 signal transducer [K05060]
  Tlr3 (130863018): toll-like receptor 3 [K05401]
  Tlr7 (130867688): toll-like receptor 7 [K05404]
  Il6 (130887863): interleukin 6 [K05405]
  Il12a (130866018): interleukin 12A [K05406]
  Tbk1 (130866445): TANK-binding kinase 1 [K05410; EC 2.7.11.10]
  Irf3 (130868919): interferon regulatory factor 3 [K05411]
  Il12b (130878780): interleukin 12B [K05425]
  Csf2 (130878606): granulocyte-macrophage colony-stimulating factor [K05427]
  Il2 (130865728): interleukin 2 [K05429]
  Syk (130886050): spleen tyrosine kinase [K05855; EC 2.7.10.2]
  Plcg2 (130863547): phosphatidylinositol phospholipase C, gamma-2 [K05859; EC 3.1.4.11]
  Adam17 (130887337): disintegrin and metalloproteinase domain-containing protein 17 [K06059; EC 3.4.24.86]
  Nrp1 (130863439): neuropilin 1 [K06724]
  Ikbkb (130862735): inhibitor of nuclear factor kappa-B kinase subunit beta [K07209; EC 2.7.11.10]
  Ikbkg (130867268): inhibitor of nuclear factor kappa-B kinase subunit gamma [K07210]
  Hbegf (130886695): heparin-binding EGF-like growth factor [K08523]
  Tmprss2 (130871546): transmembrane protease serine 2 [K09633; EC 3.4.21.122]
  Tlr2 (130865924): toll-like receptor 2 [K10159]
  Tlr8 (130868680): toll-like receptor 8 [K10170]
  Jak1 (130884198): Janus kinase 1 [K11217; EC 2.7.10.2]
  Tyk2 (130872775): non-receptor tyrosine-protein kinase TYK2 [K11219; EC 2.7.10.2]
  Stat1 (130867068): signal transducer and activator of transcription 1 [K11220]
  Stat2 (130866399): signal transducer and activator of transcription 2 [K11221]
  Rigi (130888117): ATP-dependent RNA helicase DDX58 [K12646; EC 5.6.2.6]
  Ifih1 (130864917): interferon-induced helicase C domain-containing protein 1 [K12647; EC 5.6.2.6]
  Mavs (130881967): mitochondrial antiviral-signaling protein [K12648]
  Cxcl10 (130876161): C-X-C motif chemokine 10 [K12671]
  Nlrp3 (130877754): NACHT, LRR and PYD domains-containing protein 3 [K12800]
  Adar (130889383): double-stranded RNA-specific adenosine deaminase [K12968; EC 3.5.4.37]
  130871217: interferon-induced GTP-binding protein Mx [K14754]
  Mx1 (130871231): interferon-induced GTP-binding protein Mx [K14754]
  Prkcb (130879156): classical protein kinase C beta type [K19662; EC 2.7.11.13]
  Prkcg (130869888): classical protein kinase C gamma type [K19663; EC 2.7.11.13]
  Cybb (130868159): NADPH oxidase 2 [K21421; EC 1.-.-.-]
